Glycolysis in Haloprofundus marisrubri

Class: Carbohydrate degradation. Proteins placed by automatic annotation (unreviewed entries).

Sub-pathway: D-glyceraldehyde 3-phosphate and glycerone phosphate from D-glucose
Step 2 of 4: glucose-6-phosphate isomerase (EC 5.3.1.9). Genes: pgi (AUR64_14105, A0A0W1R6A1)
  alpha-D-glucose 6-phosphate = beta-D-fructose 6-phosphate [RHEA:11816]

Sub-pathway: D-glyceraldehyde 3-phosphate from glycerone phosphate
Step 1 of 1: triose-phosphate isomerase (EC 5.3.1.1). Genes: tpiA (AUR64_11245, A0A0W1R9Z8)
  D-glyceraldehyde 3-phosphate = dihydroxyacetone phosphate [RHEA:18585]

Sub-pathway: pyruvate from D-glyceraldehyde 3-phosphate
Step 1 of 5: glyceraldehyde-3-phosphate dehydrogenase (phosphorylating) (EC 1.2.1.12); glyceraldehyde-3-phosphate dehydrogenase (NAD(P)(+)) (phosphorylating) (EC 1.2.1.59). Genes: gap (AUR64_06685, A0A0W1RBF9)
  D-glyceraldehyde 3-phosphate + phosphate + NAD(+) = (2R)-3-phospho-glyceroyl phosphate + NADH + H(+) [RHEA:10300]
  D-glyceraldehyde 3-phosphate + phosphate + NADP(+) = (2R)-3-phospho-glyceroyl phosphate + NADPH + H(+) [RHEA:10296]
Step 2 of 5: phosphoglycerate kinase (EC 2.7.2.3). Genes: pgk (AUR64_06705, A0A0W1RBL0)
  (2R)-3-phosphoglycerate + ATP = (2R)-3-phospho-glyceroyl phosphate + ADP [RHEA:14801]
Step 3 of 5: phosphoglycerate mutase (2,3-diphosphoglycerate-dependent) (EC 5.4.2.11); phosphoglycerate mutase (2,3-diphosphoglycerate-independent) (EC 5.4.2.12). Genes: gpmI (AUR64_17085, A0A0W1R7T6)
  (2R)-2-phosphoglycerate = (2R)-3-phosphoglycerate [RHEA:15901]
Step 4 of 5: phosphopyruvate hydratase (EC 4.2.1.11). Genes: eno (AUR64_18305, A0A0W1R5T2)
  (2R)-2-phosphoglycerate = phosphoenolpyruvate + H2O [RHEA:10164]
Step 5 of 5: pyruvate kinase (EC 2.7.1.40). Genes: AUR64_08465 (A0A0W1RAA1)
  pyruvate + ATP = phosphoenolpyruvate + ADP + H(+) [RHEA:18157]
